Dimethylallyl diphosphate biosynthesis in Vibrio aerogenes CECT 7868

Class: Isoprenoid biosynthesis. Proteins placed by automatic annotation (unreviewed entries).

Sub-pathway: dimethylallyl diphosphate from (2E)-4-hydroxy-3-methylbutenyl diphosphate
Step 1 of 1: 4-hydroxy-3-methylbut-2-enyl diphosphate reductase (EC 1.17.7.4). Genes: ispH (VA7868_01532, A0A1M5Y995)
  isopentenyl diphosphate + 2 oxidized [2Fe-2S]-[ferredoxin] + H2O = (2E)-4-hydroxy-3-methylbut-2-enyl diphosphate + 2 reduced [2Fe-2S]-[ferredoxin] + 2 H(+) [RHEA:24488]
  dimethylallyl diphosphate + 2 oxidized [2Fe-2S]-[ferredoxin] + H2O = (2E)-4-hydroxy-3-methylbut-2-enyl diphosphate + 2 reduced [2Fe-2S]-[ferredoxin] + 2 H(+) [RHEA:24825]
